Purine nucleoside salvage in Camelus ferus

Class: Purine metabolism. Proteins placed by automatic annotation (unreviewed entries).

Member: purine-nucleoside phosphorylase (EC 2.4.2.1). Genes: PNP (S9WKC6)
  inosine + phosphate = alpha-D-ribose 1-phosphate + hypoxanthine [RHEA:27646]
  guanosine + phosphate = alpha-D-ribose 1-phosphate + guanine [RHEA:13233]
  2'-deoxyguanosine + phosphate = 2-deoxy-alpha-D-ribose 1-phosphate + guanine [RHEA:27738]
  2'-deoxyinosine + phosphate = 2-deoxy-alpha-D-ribose 1-phosphate + hypoxanthine [RHEA:27750]
